Glycerophospholipid metabolism in Pseudoxanthomonas dokdonensis DSM 21858
Subsystem of EMBL GEMs Pseudoxanthomonas dokdonensis DSM 21858, a genome-scale metabolic model of Pseudoxanthomonas dokdonensis DSM 21858. It holds 158 reactions and 18 genes.
The model file names no subsystems; reactions are grouped by the subsystem or pathway that their identifiers have in BiGG, VMH, KEGG or MetaCyc, so a group may be only a fragment of its pathway.

1. 2-acyl-glycerophospho-ethanolamine acyltransferase (n-C12:0)
   2-Acyl-sn-glycero-3-phosphoethanolamine (n-C12:0) + ATP + Dodecanoate (n-C12:0) → AMP + Phosphatidylethanolamine (didodecanoyl, n-C12:0) + Diphosphate  (cytosol)
   Genes: WP_057656979.1 or WP_057659576.1

2. 2-acyl-glycerophospho-ethanolamine acyltransferase (n-C14:0)
   2-Acyl-sn-glycero-3-phosphoethanolamine (n-C14:0) + ATP + Tetradecanoate (n-C14:0) → AMP + Phosphatidylethanolamine (ditetradecanoyl, n-C14:0) + Diphosphate  (cytosol)
   Genes: WP_057656979.1 or WP_057659576.1

3. 2-acyl-glycerophospho-ethanolamine acyltransferase (n-C14:1)
   2-Acyl-sn-glycero-3-phosphoethanolamine (n-C14:1) + ATP + Tetradecenoate (n-C14:1) → AMP + Phosphatidylethanolamine (ditetradec-7-enoyl, n-C14:1) + Diphosphate  (cytosol)
   Genes: WP_057656979.1 or WP_057659576.1

4. 2-acyl-glycerophospho-ethanolamine acyltransferase (n-C16:0), EC 2.3.1.40
   2-Acyl-sn-glycero-3-phosphoethanolamine (n-C16:0) + ATP + Hexadecanoate (n-C16:0) → AMP + Phosphatidylethanolamine (dihexadecanoyl, n-C16:0) + Diphosphate  (cytosol)
   Genes: WP_057656979.1 or WP_057659576.1

5. 2-acyl-glycerophospho-ethanolamine acyltransferase (n-C16:1)
   2-Acyl-sn-glycero-3-phosphoethanolamine (n-C16:1) + ATP + Hexadecenoate (n-C16:1) → AMP + Phosphatidylethanolamine (dihexadec-9enoyl, n-C16:1) + Diphosphate  (cytosol)
   Genes: WP_057656979.1 or WP_057659576.1

6. 2-acyl-glycerophospho-ethanolamine acyltransferase (n-C18:0), EC 2.3.1.40
   2-Acyl-sn-glycero-3-phosphoethanolamine (n-C18:0) + ATP + Octadecanoate (n-C18:0) → AMP + Phosphatidylethanolamine (dioctadecanoyl, n-C18:0) + Diphosphate  (cytosol)
   Genes: WP_057656979.1 or WP_057659576.1

7. 2-acyl-glycerophospho-ethanolamine acyltransferase (n-C18:1)
   2-Acyl-sn-glycero-3-phosphoethanolamine (n-C18:1) + ATP + Octadecenoate (n-C18:1) → AMP + Phosphatidylethanolamine (dioctadec-11-enoyl, n-C18:1) + Diphosphate  (cytosol)
   Genes: WP_057656979.1 or WP_057659576.1

8. 2-acyl-glycerophospho-glycerol acyltransferase (n-C12:0)
   2-Acyl-sn-glycero-3-phosphoglycerol (n-C12:0) + ATP + Dodecanoate (n-C12:0) → AMP + Phosphatidylglycerol (didodecanoyl, n-C12:0) + Diphosphate  (cytosol)
   Genes: WP_057656979.1 or WP_057659576.1

9. 2-acyl-glycerophospho-glycerol acyltransferase (n-C14:0)
   2-Acyl-sn-glycero-3-phosphoglycerol (n-C14:0) + ATP + Tetradecanoate (n-C14:0) → AMP + Phosphatidylglycerol (ditetradecanoyl, n-C14:0) + Diphosphate  (cytosol)
   Genes: WP_057656979.1 or WP_057659576.1

10. 2-acyl-glycerophospho-glycerol acyltransferase (n-C14:1)
   2-Acyl-sn-glycero-3-phosphoglycerol (n-C14:1) + ATP + Tetradecenoate (n-C14:1) → AMP + Phosphatidylglycerol (ditetradec-7-enoyl, n-C14:1) + Diphosphate  (cytosol)
   Genes: WP_057656979.1 or WP_057659576.1

11. 2-acyl-glycerophospho-glycerol acyltransferase (n-C16:0)
   2-Acyl-sn-glycero-3-phosphoglycerol (n-C16:0) + ATP + Hexadecanoate (n-C16:0) → AMP + Phosphatidylglycerol (dihexadecanoyl, n-C16:0) + Diphosphate  (cytosol)
   Genes: WP_057656979.1 or WP_057659576.1

12. 2-acyl-glycerophospho-glycerol acyltransferase (n-C16:1)
   2-Acyl-sn-glycero-3-phosphoglycerol (n-C16:1) + ATP + Hexadecenoate (n-C16:1) → AMP + Phosphatidylglycerol (dihexadec-9-enoyl, n-C16:1) + Diphosphate  (cytosol)
   Genes: WP_057656979.1 or WP_057659576.1

13. 2-acyl-glycerophospho-glycerol acyltransferase (n-C18:0)
   2-Acyl-sn-glycero-3-phosphoglycerol (n-C18:0) + ATP + Octadecanoate (n-C18:0) → AMP + Phosphatidylglycerol (dioctadecanoyl, n-C18:0) + Diphosphate  (cytosol)
   Genes: WP_057656979.1 or WP_057659576.1

14. 2-acyl-glycerophospho-glycerol acyltransferase (n-C18:1)
   2-Acyl-sn-glycero-3-phosphoglycerol (n-C18:1) + ATP + Octadecenoate (n-C18:1) → AMP + Phosphatidylglycerol (dioctadec-11-enoyl, n-C18:1) + Diphosphate  (cytosol)
   Genes: WP_057656979.1 or WP_057659576.1

15. Glycerol-3-phosphate dehydrogenase (NADP), EC 1.1.1.94
   Dihydroxyacetone phosphate + H+ + NADPH → Glycerol 3-phosphate + NADP+  (cytosol)
   Genes: WP_057656643.1

16. Glycerol-3-phosphate acyltransferase (C12:0), EC 2.3.1.15
   Dodecanoyl-ACP (n-C12:0ACP) + Glycerol 3-phosphate → 1-dodecanoyl-sn-glycerol 3-phosphate + Acyl carrier protein  (cytosol)
   Genes: WP_057659852.1

17. 1-tetradecanoyl-sn-glycerol 3-phosphate O-acyltransferase (n-C12:0), EC 2.3.1.51
   1-dodecanoyl-sn-glycerol 3-phosphate + Dodecanoyl-ACP (n-C12:0ACP) → Acyl carrier protein + 1,2-didodecanoyl-sn-glycerol 3-phosphate  (cytosol)
   Genes: WP_057656664.1

18. CDP-diacylglycerol synthetase (n-C12:0), EC 2.7.7.41
   CTP + H+ + 1,2-didodecanoyl-sn-glycerol 3-phosphate → CDP-1,2-didodecanoylglycerol + Diphosphate  (cytosol)
   Genes: WP_057659092.1

19. Phosphatidylglycerol synthase (n-C12:0), EC 2.7.8.5
   CDP-1,2-didodecanoylglycerol + Glycerol 3-phosphate → CMP + H+ + Phosphatidylglycerophosphate (didodecanoyl, n-C12:0)  (cytosol)
   Genes: WP_083487451.1

20. Phosphatidylglycerol phosphate phosphatase (n-C14:0), EC 3.1.3.27
   H2O + Phosphatidylglycerophosphate (didodecanoyl, n-C12:0) → Phosphatidylglycerol (didodecanoyl, n-C12:0) + Phosphate  (cytosol)
   Genes: WP_057660462.1

21. Phosphatidylserine syntase (n-C12:0), EC 2.7.8.8
   CDP-1,2-didodecanoylglycerol + L-Serine → CMP + H+ + Phosphatidylserine (didodecanoyl, n-C12:0)  (cytosol)
   Genes: WP_057658347.1

22. Phosphatidylserine decarboxylase (n-C12:0), EC 4.1.1.65
   H+ + Phosphatidylserine (didodecanoyl, n-C12:0) → CO2 + Phosphatidylethanolamine (didodecanoyl, n-C12:0)  (cytosol)
   Genes: WP_057658829.1

23. Phosphatidate phosphatase (n-C12:0)
   H2O + 1,2-didodecanoyl-sn-glycerol 3-phosphate → 1,2-Diacyl-sn-glycerol (didodecanoyl, n-C12:0) + Phosphate  (cytosol)
   Genes: WP_057660462.1

24. Diacylglycerol kinase (n-C12:0)
   1,2-Diacyl-sn-glycerol (didodecanoyl, n-C12:0) + ATP → ADP + H+ + 1,2-didodecanoyl-sn-glycerol 3-phosphate  (cytosol)
   Genes: WP_057656816.1

25. Glycerol-3-phosphate acyltransferase (C14:0), EC 2.3.1.15
   Glycerol 3-phosphate + Myristoyl-ACP (n-C14:0ACP) → 1-tetradecanoyl-sn-glycerol 3-phosphate + Acyl carrier protein  (cytosol)

26. 1-tetradecanoyl-sn-glycerol 3-phosphate O-acyltransferase (n-C14:0), EC 2.3.1.51
   1-tetradecanoyl-sn-glycerol 3-phosphate + Myristoyl-ACP (n-C14:0ACP) → Acyl carrier protein + 1,2-ditetradecanoyl-sn-glycerol 3-phosphate  (cytosol)
   Genes: WP_057656664.1

27. CDP-diacylglycerol synthetase (n-C14:0), EC 2.7.7.41
   CTP + H+ + 1,2-ditetradecanoyl-sn-glycerol 3-phosphate → CDP-1,2-ditetradecanoylglycerol + Diphosphate  (cytosol)
   Genes: WP_057659092.1

28. Phosphatidylglycerol synthase (n-C14:0)
   CDP-1,2-ditetradecanoylglycerol + Glycerol 3-phosphate → CMP + H+ + Phosphatidylglycerophosphate (ditetradecanoyl, n-C14:0)  (cytosol)
   Genes: WP_083487451.1

29. Phosphatidylglycerol phosphate phosphatase (n-C14:0)
   H2O + Phosphatidylglycerophosphate (ditetradecanoyl, n-C14:0) → Phosphatidylglycerol (ditetradecanoyl, n-C14:0) + Phosphate  (cytosol)
   Genes: WP_057660462.1

30. Phosphatidylserine syntase (n-C14:0)
   CDP-1,2-ditetradecanoylglycerol + L-Serine → CMP + H+ + Phosphatidylserine (ditetradecanoyl, n-C14:0)  (cytosol)

31. Phosphatidylserine decarboxylase (n-C14:0)
   H+ + Phosphatidylserine (ditetradecanoyl, n-C14:0) → CO2 + Phosphatidylethanolamine (ditetradecanoyl, n-C14:0)  (cytosol)

32. Phosphatidate phosphatase (n-C14:0)
   H2O + 1,2-ditetradecanoyl-sn-glycerol 3-phosphate → 1,2-Diacyl-sn-glycerol (ditetradecanoyl, n-C14:0) + Phosphate  (cytosol)
   Genes: WP_057660462.1

33. Diacylglycerol kinase (n-C14:0)
   1,2-Diacyl-sn-glycerol (ditetradecanoyl, n-C14:0) + ATP → ADP + H+ + 1,2-ditetradecanoyl-sn-glycerol 3-phosphate  (cytosol)
   Genes: WP_057656816.1

34. Glycerol-3-phosphate acyltransferase (C14:1), EC 2.3.1.15
   Glycerol 3-phosphate + Cis-tetradec-7-enoyl-[acyl-carrier protein] (n-C14:1) → 1-tetradec-7-enoyl-sn-glycerol 3-phosphate + Acyl carrier protein  (cytosol)

35. 1-tetradec-7-enoyl-sn-glycerol 3-phosphate O-acyltransferase (n-C14:1), EC 2.3.1.51
   1-tetradec-7-enoyl-sn-glycerol 3-phosphate + Cis-tetradec-7-enoyl-[acyl-carrier protein] (n-C14:1) → Acyl carrier protein + 1,2-ditetradec-7-enoyl-sn-glycerol 3-phosphate  (cytosol)
   Genes: WP_057656664.1

36. CDP-diacylglycerol synthetase (n-C14:1), EC 2.7.7.41
   CTP + H+ + 1,2-ditetradec-7-enoyl-sn-glycerol 3-phosphate → CDP-1,2-ditetradec-7-enoylglycerol + Diphosphate  (cytosol)
   Genes: WP_057659092.1

37. Phosphatidylglycerol synthase (n-C14:1)
   CDP-1,2-ditetradec-7-enoylglycerol + Glycerol 3-phosphate → CMP + H+ + Phosphatidylglycerophosphate (ditetradec-7-enoyl, n-C14:1)  (cytosol)
   Genes: WP_083487451.1

38. Phosphatidylglycerol phosphate phosphatase (n-C14:1)
   H2O + Phosphatidylglycerophosphate (ditetradec-7-enoyl, n-C14:1) → Phosphatidylglycerol (ditetradec-7-enoyl, n-C14:1) + Phosphate  (cytosol)
   Genes: WP_057660462.1

39. Phosphatidylserine syntase (n-C14:1)
   CDP-1,2-ditetradec-7-enoylglycerol + L-Serine → CMP + H+ + Phosphatidylserine (ditetradec-7-enoyl, n-C14:1)  (cytosol)

40. Phosphatidylserine decarboxylase (n-C14:1)
   H+ + Phosphatidylserine (ditetradec-7-enoyl, n-C14:1) → CO2 + Phosphatidylethanolamine (ditetradec-7-enoyl, n-C14:1)  (cytosol)

41. Phosphatidate phosphatase (n-C14:1)
   H2O + 1,2-ditetradec-7-enoyl-sn-glycerol 3-phosphate → 1,2-Diacyl-sn-glycerol (ditetradec-7-enoyl, n-C14:1) + Phosphate  (cytosol)
   Genes: WP_057660462.1

42. Diacylglycerol kinase (n-C14:1)
   1,2-Diacyl-sn-glycerol (ditetradec-7-enoyl, n-C14:1) + ATP → ADP + H+ + 1,2-ditetradec-7-enoyl-sn-glycerol 3-phosphate  (cytosol)
   Genes: WP_057656816.1

43. Glycerol-3-phosphate acyltransferase (C16:0), EC 2.3.1.15
   Glycerol 3-phosphate + Palmitoyl-ACP (n-C16:0ACP) → 1-hexadecanoyl-sn-glycerol 3-phosphate + Acyl carrier protein  (cytosol)
   Genes: WP_057659852.1

44. 1-hexadecanoyl-sn-glycerol 3-phosphate O-acyltransferase (n-C16:0), EC 2.3.1.51
   1-hexadecanoyl-sn-glycerol 3-phosphate + Palmitoyl-ACP (n-C16:0ACP) → Acyl carrier protein + 1,2-dihexadecanoyl-sn-glycerol 3-phosphate  (cytosol)
   Genes: WP_057656664.1 or WP_057657546.1

45. CDP-diacylglycerol synthetase (n-C16:0), EC 2.7.7.41
   CTP + H+ + 1,2-dihexadecanoyl-sn-glycerol 3-phosphate → CDP-1,2-dihexadecanoylglycerol + Diphosphate  (cytosol)
   Genes: WP_057659092.1

46. Phosphatidylglycerol synthase (n-C16:0), EC 2.7.8.5
   CDP-1,2-dihexadecanoylglycerol + Glycerol 3-phosphate → CMP + H+ + Phosphatidylglycerophosphate (dihexadecanoyl, n-C16:0)  (cytosol)
   Genes: WP_083487451.1

47. Phosphatidylglycerol phosphate phosphatase (n-C16:0), EC 3.1.3.27
   H2O + Phosphatidylglycerophosphate (dihexadecanoyl, n-C16:0) → Phosphatidylglycerol (dihexadecanoyl, n-C16:0) + Phosphate  (cytosol)
   Genes: WP_057660462.1

48. Phosphatidylserine syntase (n-C16:0), EC 2.7.8.8
   CDP-1,2-dihexadecanoylglycerol + L-Serine → CMP + H+ + Phosphatidylserine (dihexadecanoyl, n-C16:0)  (cytosol)
   Genes: WP_057658347.1

49. Phosphatidylserine decarboxylase (n-C16:0), EC 4.1.1.65
   H+ + Phosphatidylserine (dihexadecanoyl, n-C16:0) → CO2 + Phosphatidylethanolamine (dihexadecanoyl, n-C16:0)  (cytosol)
   Genes: WP_057658829.1

50. Phosphatidate phosphatase (n-C16:0), EC 3.1.3.4
   H2O + 1,2-dihexadecanoyl-sn-glycerol 3-phosphate → 1,2-Diacyl-sn-glycerol (dihexadecanoyl, n-C16:0) + Phosphate  (cytosol)
   Genes: WP_057660462.1

51. Diacylglycerol kinase (n-C16:0), EC 2.7.1.107
   1,2-Diacyl-sn-glycerol (dihexadecanoyl, n-C16:0) + ATP → ADP + H+ + 1,2-dihexadecanoyl-sn-glycerol 3-phosphate  (cytosol)
   Genes: WP_057656816.1

52. Glycerol-3-phosphate acyltransferase (C16:1), EC 2.3.1.15
   Glycerol 3-phosphate + Cis-hexadec-9-enoyl-[acyl-carrier protein] (n-C16:1) → 1-hexadec-9-enoyl-sn-glycerol 3-phosphate + Acyl carrier protein  (cytosol)
   Genes: WP_057659852.1

53. 1-hexadec-7-enoyl-sn-glycerol 3-phosphate O-acyltransferase (n-C16:1), EC 2.3.1.51
   1-hexadec-9-enoyl-sn-glycerol 3-phosphate + Cis-hexadec-9-enoyl-[acyl-carrier protein] (n-C16:1) → Acyl carrier protein + 1,2-dihexadec-9-enoyl-sn-glycerol 3-phosphate  (cytosol)
   Genes: WP_057656664.1

54. CDP-diacylglycerol synthetase (n-C16:1), EC 2.7.7.41
   CTP + H+ + 1,2-dihexadec-9-enoyl-sn-glycerol 3-phosphate → CDP-1,2-dihexadec-9-enoylglycerol + Diphosphate  (cytosol)
   Genes: WP_057659092.1

55. Phosphatidylglycerol synthase (n-C16:1), EC 2.7.8.5
   CDP-1,2-dihexadec-9-enoylglycerol + Glycerol 3-phosphate → CMP + H+ + Phosphatidylglycerophosphate (dihexadec-9-enoyl, n-C16:1)  (cytosol)
   Genes: WP_083487451.1

56. Phosphatidylglycerol phosphate phosphatase (n-C16:1), EC 3.1.3.27
   H2O + Phosphatidylglycerophosphate (dihexadec-9-enoyl, n-C16:1) → Phosphatidylglycerol (dihexadec-9-enoyl, n-C16:1) + Phosphate  (cytosol)
   Genes: WP_057660462.1

57. Phosphatidylserine syntase (n-C16:1), EC 2.7.8.8
   CDP-1,2-dihexadec-9-enoylglycerol + L-Serine → CMP + H+ + Phosphatidylserine (dihexadec-9-enoyl, n-C16:1)  (cytosol)
   Genes: WP_057658347.1

58. Phosphatidylserine decarboxylase (n-C16:1), EC 4.1.1.65
   H+ + Phosphatidylserine (dihexadec-9-enoyl, n-C16:1) → CO2 + Phosphatidylethanolamine (dihexadec-9enoyl, n-C16:1)  (cytosol)
   Genes: WP_057658829.1

59. Phosphatidate phosphatase (n-C16:1)
   H2O + 1,2-dihexadec-9-enoyl-sn-glycerol 3-phosphate → 1,2-Diacyl-sn-glycerol (dihexadec-9-enoyl, n-C16:1) + Phosphate  (cytosol)
   Genes: WP_057660462.1

60. Diacylglycerol kinase (n-C16:1)
   1,2-Diacyl-sn-glycerol (dihexadec-9-enoyl, n-C16:1) + ATP → ADP + H+ + 1,2-dihexadec-9-enoyl-sn-glycerol 3-phosphate  (cytosol)
   Genes: WP_057656816.1

61. Glycerol-3-phosphate acyltransferase (C18:0), EC 2.3.1.15
   Glycerol 3-phosphate + Octadecanoyl-ACP (n-C18:0ACP) → 1-octadecanoyl-sn-glycerol 3-phosphate + Acyl carrier protein  (cytosol)
   Genes: WP_057659852.1

62. 1-octadecanoyl-sn-glycerol 3-phosphate O-acyltransferase (n-C18:0), EC 2.3.1.51
   1-octadecanoyl-sn-glycerol 3-phosphate + Octadecanoyl-ACP (n-C18:0ACP) → Acyl carrier protein + 1,2-dioctadecanoyl-sn-glycerol 3-phosphate  (cytosol)
   Genes: WP_057656664.1

63. CDP-diacylglycerol synthetase (n-C18:0), EC 2.7.7.41
   CTP + H+ + 1,2-dioctadecanoyl-sn-glycerol 3-phosphate → CDP-1,2-dioctadecanoylglycerol + Diphosphate  (cytosol)
   Genes: WP_057659092.1

64. Phosphatidylglycerol synthase (n-C18:0), EC 2.7.8.5
   CDP-1,2-dioctadecanoylglycerol + Glycerol 3-phosphate → CMP + H+ + Phosphatidylglycerophosphate (dioctadecanoyl, n-C18:0)  (cytosol)
   Genes: WP_083487451.1

65. Phosphatidylglycerol phosphate phosphatase (n-C18:0), EC 3.1.3.27
   H2O + Phosphatidylglycerophosphate (dioctadecanoyl, n-C18:0) → Phosphatidylglycerol (dioctadecanoyl, n-C18:0) + Phosphate  (cytosol)
   Genes: WP_057660462.1

66. Phosphatidylserine syntase (n-C18:0), EC 2.7.8.8
   CDP-1,2-dioctadecanoylglycerol + L-Serine → CMP + H+ + Phosphatidylserine (dioctadecanoyl, n-C18:0)  (cytosol)
   Genes: WP_057658347.1

67. Phosphatidylserine decarboxylase (n-C18:0), EC 4.1.1.65
   H+ + Phosphatidylserine (dioctadecanoyl, n-C18:0) → CO2 + Phosphatidylethanolamine (dioctadecanoyl, n-C18:0)  (cytosol)
   Genes: WP_057658829.1

68. Phosphatidate phosphatase (n-C18:0)
   H2O + 1,2-dioctadecanoyl-sn-glycerol 3-phosphate → 1,2-Diacyl-sn-glycerol (dioctadecanoyl, n-C18:0) + Phosphate  (cytosol)
   Genes: WP_057660462.1

69. Diacylglycerol kinase (n-C18:0)
   1,2-Diacyl-sn-glycerol (dioctadecanoyl, n-C18:0) + ATP → ADP + H+ + 1,2-dioctadecanoyl-sn-glycerol 3-phosphate  (cytosol)
   Genes: WP_057656816.1

70. Glycerol-3-phosphate acyltransferase (C18:1), EC 2.3.1.15
   Glycerol 3-phosphate + Cis-octadec-11-enoyl-[acyl-carrier protein] (n-C18:1) → 1-octadec-11-enoyl-sn-glycerol 3-phosphate + Acyl carrier protein  (cytosol)
   Genes: WP_057659852.1

71. 1-octadec-7-enoyl-sn-glycerol 3-phosphate O-acyltransferase (n-C18:1), EC 2.3.1.51
   1-octadec-11-enoyl-sn-glycerol 3-phosphate + Cis-octadec-11-enoyl-[acyl-carrier protein] (n-C18:1) → Acyl carrier protein + 1,2-dioctadec-11-enoyl-sn-glycerol 3-phosphate  (cytosol)
   Genes: WP_057656664.1

72. CDP-diacylglycerol synthetase (n-C18:1), EC 2.7.7.41
   CTP + H+ + 1,2-dioctadec-11-enoyl-sn-glycerol 3-phosphate → CDP-1,2-dioctadec-11-enoylglycerol + Diphosphate  (cytosol)
   Genes: WP_057659092.1

73. Phosphatidylglycerol synthase (n-C18:1), EC 2.7.8.5
   CDP-1,2-dioctadec-11-enoylglycerol + Glycerol 3-phosphate → CMP + H+ + Phosphatidylglycerophosphate (dioctadec-11-enoyl, n-C18:1)  (cytosol)
   Genes: WP_083487451.1

74. Phosphatidylglycerol phosphate phosphatase (n-C18:1), EC 3.1.3.27
   H2O + Phosphatidylglycerophosphate (dioctadec-11-enoyl, n-C18:1) → Phosphatidylglycerol (dioctadec-11-enoyl, n-C18:1) + Phosphate  (cytosol)
   Genes: WP_057660462.1

75. Phosphatidylserine syntase (n-C18:1), EC 2.7.8.8
   CDP-1,2-dioctadec-11-enoylglycerol + L-Serine → CMP + H+ + Phosphatidylserine (dioctadec-11-enoyl, n-C18:1)  (cytosol)
   Genes: WP_057658347.1

76. Phosphatidylserine decarboxylase (n-C18:1), EC 4.1.1.65
   H+ + Phosphatidylserine (dioctadec-11-enoyl, n-C18:1) → CO2 + Phosphatidylethanolamine (dioctadec-11-enoyl, n-C18:1)  (cytosol)
   Genes: WP_057658829.1

77. Phosphatidate phosphatase (n-C18:1)
   H2O + 1,2-dioctadec-11-enoyl-sn-glycerol 3-phosphate → 1,2-Diacyl-sn-glycerol (dioctadec-11-enoyl, n-C18:1) + Phosphate  (cytosol)
   Genes: WP_057660462.1

78. Diacylglycerol kinase (n-C18:1)
   1,2-Diacyl-sn-glycerol (dioctadec-11-enoyl, n-C18:1) + ATP → ADP + H+ + 1,2-dioctadec-11-enoyl-sn-glycerol 3-phosphate  (cytosol)
   Genes: WP_057656816.1

79. Phosphatidylglycerol phosphate phosphatase (periplasm, n-C14:0), EC 3.1.3.27
   H2O + Phosphatidylglycerophosphate (didodecanoyl, n-C12:0) → Phosphatidylglycerol (didodecanoyl, n-C12:0) + Phosphate  (periplasm)
   Genes: WP_057660462.1

80. Cardiolipin synthase (periplasmic, n-C12:0)
   2 Phosphatidylglycerol (didodecanoyl, n-C12:0) ⇌ Cardiolipin (tetradodecanoyl, n-C12:0) + Glycerol  (periplasm)
   Genes: WP_057656708.1 or WP_057657376.1 or WP_057659897.1 or WP_083487605.1

81. Cardiolipin hydrolase (periplasm, n-C12:0)
   Cardiolipin (tetradodecanoyl, n-C12:0) + H2O → H+ + 1,2-didodecanoyl-sn-glycerol 3-phosphate + Phosphatidylglycerol (didodecanoyl, n-C12:0)  (periplasm)

82. Phospholipase A2 (phosphatidate, n-C12:0) (periplasm), EC 3.1.1.4
   H2O + 1,2-didodecanoyl-sn-glycerol 3-phosphate → 1-dodecanoyl-sn-glycerol 3-phosphate + Dodecanoate (n-C12:0) + H+  (periplasm)
   Genes: WP_057658692.1

83. Lysophospholipase L1 (2-acylglycerophosphotidate, n-C12:0) (periplasm), EC 3.1.1.5
   1-dodecanoyl-sn-glycerol 3-phosphate + H2O → Dodecanoate (n-C12:0) + Glycerol 3-phosphate + H+  (periplasm)
   Genes: WP_083487382.1

84. Phospholipase A1 (phosphatidylglycerol, n-C12:0) (periplasm)
   H2O + Phosphatidylglycerol (didodecanoyl, n-C12:0) → 2-Acyl-sn-glycero-3-phosphoglycerol (n-C12:0) + Dodecanoate (n-C12:0) + H+  (periplasm)
   Genes: WP_057658692.1

85. Phospholipase A2 (phosphatidylglycerol, n-C12:0) (periplasm)
   H2O + Phosphatidylglycerol (didodecanoyl, n-C12:0) → 1-Acyl-sn-glycero-3-phosphoglycerol (n-C12:0) + Dodecanoate (n-C12:0) + H+  (periplasm)
   Genes: WP_057658692.1

86. Lysophospholipase L1 (2-acylglycerophosphoglycerol, n-C12:0) (periplasm)
   1-Acyl-sn-glycero-3-phosphoglycerol (n-C12:0) + H2O → Dodecanoate (n-C12:0) + Glycerophosphoglycerol + H+  (periplasm)
   Genes: WP_083487382.1

87. Glycerophosphodiester phosphodiesterase (Glycerophosphoglycerol), EC 3.1.4.46
   Glycerophosphoglycerol + H2O → Glycerol + Glycerol 3-phosphate + H+  (periplasm)

88. Cardiolipin synthase (periplasmic, n-C14:0)
   2 Phosphatidylglycerol (ditetradecanoyl, n-C14:0) ⇌ Cardiolipin (tetratetradecanoyl, n-C14:0) + Glycerol  (periplasm)
   Genes: WP_057657376.1 or WP_057659897.1 or WP_083487605.1

89. Cardiolipin hydrolase (periplasm, n-C14:0)
   Cardiolipin (tetratetradecanoyl, n-C14:0) + H2O → H+ + 1,2-ditetradecanoyl-sn-glycerol 3-phosphate + Phosphatidylglycerol (ditetradecanoyl, n-C14:0)  (periplasm)

90. Phospholipase A2 (phosphatidate, n-C14:0) (periplasm), EC 3.1.1.4
   H2O + 1,2-ditetradecanoyl-sn-glycerol 3-phosphate → 1-tetradecanoyl-sn-glycerol 3-phosphate + H+ + Tetradecanoate (n-C14:0)  (periplasm)
   Genes: WP_057658692.1

91. Lysophospholipase L1 (2-acylglycerophosphotidate, n-C14:0) (periplasm), EC 3.1.1.5
   1-tetradecanoyl-sn-glycerol 3-phosphate + H2O → Glycerol 3-phosphate + H+ + Tetradecanoate (n-C14:0)  (periplasm)
   Genes: WP_083487382.1

92. Phospholipase A1 (phosphatidylglycerol, n-C14:0) (periplasm)
   H2O + Phosphatidylglycerol (ditetradecanoyl, n-C14:0) → 2-Acyl-sn-glycero-3-phosphoglycerol (n-C14:0) + H+ + Tetradecanoate (n-C14:0)  (periplasm)
   Genes: WP_057658692.1

93. Phospholipase A2 (phosphatidylglycerol, n-C14:0) (periplasm)
   H2O + Phosphatidylglycerol (ditetradecanoyl, n-C14:0) → 1-Acyl-sn-glycero-3-phosphoglycerol (n-C14:0) + H+ + Tetradecanoate (n-C14:0)  (periplasm)
   Genes: WP_057658692.1

94. Lysophospholipase L1 (2-acylglycerophosphoglycerol, n-C14:0) (periplasm)
   1-Acyl-sn-glycero-3-phosphoglycerol (n-C14:0) + H2O → Glycerophosphoglycerol + H+ + Tetradecanoate (n-C14:0)  (periplasm)
   Genes: WP_083487382.1

95. Cardiolipin synthase (periplasmic, n-C14:1)
   2 Phosphatidylglycerol (ditetradec-7-enoyl, n-C14:1) ⇌ Cardiolipin (tetratetradec-7-enoyl, n-C14:1) + Glycerol  (periplasm)
   Genes: WP_057657376.1 or WP_057659897.1 or WP_083487605.1

96. Cardiolipin hydrolase (periplasm, n-C14:1)
   Cardiolipin (tetratetradec-7-enoyl, n-C14:1) + H2O → H+ + 1,2-ditetradec-7-enoyl-sn-glycerol 3-phosphate + Phosphatidylglycerol (ditetradec-7-enoyl, n-C14:1)  (periplasm)

97. Phospholipase A2 (phosphatidate, n-C14:1) (periplasm), EC 3.1.1.4
   H2O + 1,2-ditetradec-7-enoyl-sn-glycerol 3-phosphate → 1-tetradec-7-enoyl-sn-glycerol 3-phosphate + H+ + Tetradecenoate (n-C14:1)  (periplasm)
   Genes: WP_057658692.1

98. Lysophospholipase L1 (2-acylglycerophosphotidate, n-C14:1) (periplasm), EC 3.1.1.5
   1-tetradec-7-enoyl-sn-glycerol 3-phosphate + H2O → Glycerol 3-phosphate + H+ + Tetradecenoate (n-C14:1)  (periplasm)
   Genes: WP_083487382.1

99. Phospholipase A1 (phosphatidylglycerol, n-C14:1) (periplasm)
   H2O + Phosphatidylglycerol (ditetradec-7-enoyl, n-C14:1) → 2-Acyl-sn-glycero-3-phosphoglycerol (n-C14:1) + H+ + Tetradecenoate (n-C14:1)  (periplasm)
   Genes: WP_057658692.1

100. Phospholipase A2 (phosphatidylglycerol, n-C14:1) (periplasm)
   H2O + Phosphatidylglycerol (ditetradec-7-enoyl, n-C14:1) → 1-Acyl-sn-glycero-3-phosphoglycerol (n-C14:1) + H+ + Tetradecenoate (n-C14:1)  (periplasm)
   Genes: WP_057658692.1

101. Lysophospholipase L1 (2-acylglycerophosphoglycerol, n-C14:1) (periplasm)
   1-Acyl-sn-glycero-3-phosphoglycerol (n-C14:1) + H2O → Glycerophosphoglycerol + H+ + Tetradecenoate (n-C14:1)  (periplasm)
   Genes: WP_083487382.1

102. Cardiolipin synthase (periplasmic, n-C16:0)
   2 Phosphatidylglycerol (dihexadecanoyl, n-C16:0) ⇌ Cardiolipin (tetrahexadecanoyl, n-C16:0) + Glycerol  (periplasm)
   Genes: WP_057656708.1 or WP_057657376.1 or WP_057659897.1 or WP_083487605.1

103. Cardiolipin hydrolase (periplasm, n-C16:0)
   Cardiolipin (tetrahexadecanoyl, n-C16:0) + H2O → H+ + 1,2-dihexadecanoyl-sn-glycerol 3-phosphate + Phosphatidylglycerol (dihexadecanoyl, n-C16:0)  (periplasm)

104. Phospholipase A2 (phosphatidate, n-C16:0) (periplasm), EC 3.1.1.4
   H2O + 1,2-dihexadecanoyl-sn-glycerol 3-phosphate → 1-hexadecanoyl-sn-glycerol 3-phosphate + H+ + Hexadecanoate (n-C16:0)  (periplasm)
   Genes: WP_057658692.1

105. Lysophospholipase L1 (2-acylglycerophosphotidate, n-C16:0) (periplasm), EC 3.1.1.5
   1-hexadecanoyl-sn-glycerol 3-phosphate + H2O → Glycerol 3-phosphate + H+ + Hexadecanoate (n-C16:0)  (periplasm)
   Genes: WP_083487382.1

106. Phospholipase A1 (phosphatidylglycerol, n-C16:0) (periplasm)
   H2O + Phosphatidylglycerol (dihexadecanoyl, n-C16:0) → 2-Acyl-sn-glycero-3-phosphoglycerol (n-C16:0) + H+ + Hexadecanoate (n-C16:0)  (periplasm)
   Genes: WP_057658692.1

107. Phospholipase A2 (phosphatidylglycerol, n-C16:0) (periplasm)
   H2O + Phosphatidylglycerol (dihexadecanoyl, n-C16:0) → 1-Acyl-sn-glycero-3-phosphoglycerol (n-C16:0) + H+ + Hexadecanoate (n-C16:0)  (periplasm)
   Genes: WP_057658692.1

108. Lysophospholipase L1 (2-acylglycerophosphoglycerol, n-C16:0) (periplasm)
   1-Acyl-sn-glycero-3-phosphoglycerol (n-C16:0) + H2O → Glycerophosphoglycerol + H+ + Hexadecanoate (n-C16:0)  (periplasm)
   Genes: WP_083487382.1

109. Cardiolipin synthase (periplasmic, n-C16:1)
   2 Phosphatidylglycerol (dihexadec-9-enoyl, n-C16:1) ⇌ Cardiolipin (tetrahexadec-9-enoyl, n-C16:1) + Glycerol  (periplasm)
   Genes: WP_057656708.1 or WP_057657376.1 or WP_057659897.1 or WP_083487605.1

110. Cardiolipin hydrolase (periplasm, n-C16:1)
   Cardiolipin (tetrahexadec-9-enoyl, n-C16:1) + H2O → H+ + 1,2-dihexadec-9-enoyl-sn-glycerol 3-phosphate + Phosphatidylglycerol (dihexadec-9-enoyl, n-C16:1)  (periplasm)

111. Phosphatidate phosphatase (periplasmic, n-C16:1)
   H2O + 1,2-dihexadec-9-enoyl-sn-glycerol 3-phosphate → 1,2-Diacyl-sn-glycerol (dihexadec-9-enoyl, n-C16:1) + Phosphate  (periplasm)
   Genes: WP_057660462.1

112. Phospholipase A2 (phosphatidate, n-C16:1) (periplasm)
   H2O + 1,2-dihexadec-9-enoyl-sn-glycerol 3-phosphate → 1-hexadec-9-enoyl-sn-glycerol 3-phosphate + H+ + Hexadecenoate (n-C16:1)  (periplasm)
   Genes: WP_057658692.1

113. Lysophospholipase L1 (2-acylglycerophosphotidate, n-C16:1) (periplasm)
   1-hexadec-9-enoyl-sn-glycerol 3-phosphate + H2O → Glycerol 3-phosphate + H+ + Hexadecenoate (n-C16:1)  (periplasm)
   Genes: WP_083487382.1

114. Phospholipase A1 (phosphatidylglycerol, n-C16:1) (periplasm)
   H2O + Phosphatidylglycerol (dihexadec-9-enoyl, n-C16:1) → 2-Acyl-sn-glycero-3-phosphoglycerol (n-C16:1) + H+ + Hexadecenoate (n-C16:1)  (periplasm)
   Genes: WP_057658692.1

115. Phospholipase A2 (phosphatidylglycerol, n-C16:1) (periplasm)
   H2O + Phosphatidylglycerol (dihexadec-9-enoyl, n-C16:1) → 1-Acyl-sn-glycero-3-phosphoglycerol (n-C16:1) + H+ + Hexadecenoate (n-C16:1)  (periplasm)
   Genes: WP_057658692.1

116. Lysophospholipase L1 (2-acylglycerophosphoglycerol, n-C16:1) (periplasm)
   1-Acyl-sn-glycero-3-phosphoglycerol (n-C16:1) + H2O → Glycerophosphoglycerol + H+ + Hexadecenoate (n-C16:1)  (periplasm)
   Genes: WP_083487382.1

117. Cardiolipin synthase (periplasmic, n-C18:0)
   2 Phosphatidylglycerol (dioctadecanoyl, n-C18:0) ⇌ Cardiolipin (tetraoctadecanoyl, n-C18:0) + Glycerol  (periplasm)
   Genes: WP_057656708.1 or WP_057657376.1 or WP_057659897.1 or WP_083487605.1

118. Cardiolipin hydrolase (periplasm, n-C18:0)
   Cardiolipin (tetraoctadecanoyl, n-C18:0) + H2O → H+ + 1,2-dioctadecanoyl-sn-glycerol 3-phosphate + Phosphatidylglycerol (dioctadecanoyl, n-C18:0)  (periplasm)

119. Phospholipase A2 (phosphatidate, n-C18:0) (periplasm), EC 3.1.1.4
   H2O + 1,2-dioctadecanoyl-sn-glycerol 3-phosphate → 1-octadecanoyl-sn-glycerol 3-phosphate + H+ + Octadecanoate (n-C18:0)  (periplasm)
   Genes: WP_057658692.1

120. Lysophospholipase L1 (2-acylglycerophosphotidate, n-C18:0) (periplasm), EC 3.1.1.5
   1-octadecanoyl-sn-glycerol 3-phosphate + H2O → Glycerol 3-phosphate + H+ + Octadecanoate (n-C18:0)  (periplasm)
   Genes: WP_083487382.1

121. Phospholipase A1 (phosphatidylglycerol, n-C18:0) (periplasm)
   H2O + Phosphatidylglycerol (dioctadecanoyl, n-C18:0) → 2-Acyl-sn-glycero-3-phosphoglycerol (n-C18:0) + H+ + Octadecanoate (n-C18:0)  (periplasm)
   Genes: WP_057658692.1

122. Phospholipase A2 (phosphatidylglycerol, n-C18:0) (periplasm)
   H2O + Phosphatidylglycerol (dioctadecanoyl, n-C18:0) → 1-Acyl-sn-glycero-3-phosphoglycerol (n-C18:0) + H+ + Octadecanoate (n-C18:0)  (periplasm)
   Genes: WP_057658692.1

123. Lysophospholipase L1 (2-acylglycerophosphoglycerol, n-C18:0) (periplasm)
   1-Acyl-sn-glycero-3-phosphoglycerol (n-C18:0) + H2O → Glycerophosphoglycerol + H+ + Octadecanoate (n-C18:0)  (periplasm)
   Genes: WP_083487382.1

124. Cardiolipin synthase (periplasmic, n-C18:1)
   2 Phosphatidylglycerol (dioctadec-11-enoyl, n-C18:1) ⇌ Cardiolipin (tetraoctadec-11-enoyl, n-C18:1) + Glycerol  (periplasm)
   Genes: WP_057656708.1 or WP_057657376.1 or WP_057659897.1 or WP_083487605.1

125. Cardiolipin hydrolase (periplasm, n-C18:1)
   Cardiolipin (tetraoctadec-11-enoyl, n-C18:1) + H2O → H+ + 1,2-dioctadec-11-enoyl-sn-glycerol 3-phosphate + Phosphatidylglycerol (dioctadec-11-enoyl, n-C18:1)  (periplasm)

126. Phosphatidate phosphatase (periplasmic, n-C18:1)
   H2O + 1,2-dioctadec-11-enoyl-sn-glycerol 3-phosphate → 1,2-Diacyl-sn-glycerol (dioctadec-11-enoyl, n-C18:1) + Phosphate  (periplasm)
   Genes: WP_057660462.1

127. Phospholipase A2 (phosphatidate, n-C18:1) (periplasm)
   H2O + 1,2-dioctadec-11-enoyl-sn-glycerol 3-phosphate → 1-octadec-11-enoyl-sn-glycerol 3-phosphate + H+ + Octadecenoate (n-C18:1)  (periplasm)
   Genes: WP_057658692.1

128. Lysophospholipase L1 (2-acylglycerophosphotidate, n-C18:1) (periplasm)
   1-octadec-11-enoyl-sn-glycerol 3-phosphate + H2O → Glycerol 3-phosphate + H+ + Octadecenoate (n-C18:1)  (periplasm)
   Genes: WP_083487382.1

129. Phospholipase A1 (phosphatidylglycerol, n-C18:1) (periplasm)
   H2O + Phosphatidylglycerol (dioctadec-11-enoyl, n-C18:1) → 2-Acyl-sn-glycero-3-phosphoglycerol (n-C18:1) + H+ + Octadecenoate (n-C18:1)  (periplasm)
   Genes: WP_057658692.1

130. Phospholipase A2 (phosphatidylglycerol, n-C18:1) (periplasm)
   H2O + Phosphatidylglycerol (dioctadec-11-enoyl, n-C18:1) → 1-Acyl-sn-glycero-3-phosphoglycerol (n-C18:1) + H+ + Octadecenoate (n-C18:1)  (periplasm)
   Genes: WP_057658692.1

131. Lysophospholipase L1 (2-acylglycerophosphoglycerol, n-C18:1) (periplasm)
   1-Acyl-sn-glycero-3-phosphoglycerol (n-C18:1) + H2O → Glycerophosphoglycerol + H+ + Octadecenoate (n-C18:1)  (periplasm)
   Genes: WP_083487382.1

132. Phosphatidylglycerol phosphate phosphatase (periplasm, n-C14:0)
   H2O + Phosphatidylglycerophosphate (ditetradecanoyl, n-C14:0) → Phosphatidylglycerol (ditetradecanoyl, n-C14:0) + Phosphate  (periplasm)
   Genes: WP_057660462.1

133. Phosphatidylglycerol phosphate phosphatase (periplasm, n-C14:1)
   H2O + Phosphatidylglycerophosphate (ditetradec-7-enoyl, n-C14:1) → Phosphatidylglycerol (ditetradec-7-enoyl, n-C14:1) + Phosphate  (periplasm)
   Genes: WP_057660462.1

134. Phosphatidylglycerol phosphate phosphatase (periplasm, n-C16:0), EC 3.1.3.27
   H2O + Phosphatidylglycerophosphate (dihexadecanoyl, n-C16:0) → Phosphatidylglycerol (dihexadecanoyl, n-C16:0) + Phosphate  (periplasm)
   Genes: WP_057660462.1

135. Phosphatidylglycerol phosphate phosphatase (periplasm, n-C16:1), EC 3.1.3.27
   H2O + Phosphatidylglycerophosphate (dihexadec-9-enoyl, n-C16:1) → Phosphatidylglycerol (dihexadec-9-enoyl, n-C16:1) + Phosphate  (periplasm)
   Genes: WP_057660462.1

136. Phosphatidylglycerol phosphate phosphatase (periplasm, n-C18:0), EC 3.1.3.27
   H2O + Phosphatidylglycerophosphate (dioctadecanoyl, n-C18:0) → Phosphatidylglycerol (dioctadecanoyl, n-C18:0) + Phosphate  (periplasm)
   Genes: WP_057660462.1

137. Phosphatidylglycerol phosphate phosphatase (periplasm, n-C18:1), EC 3.1.3.27
   H2O + Phosphatidylglycerophosphate (dioctadec-11-enoyl, n-C18:1) → Phosphatidylglycerol (dioctadec-11-enoyl, n-C18:1) + Phosphate  (periplasm)
   Genes: WP_057660462.1

138. Phospholipase A1 (phosphatidylethanolamine, n-C12:0) (periplasm)
   H2O + Phosphatidylethanolamine (didodecanoyl, n-C12:0) → 2-Acyl-sn-glycero-3-phosphoethanolamine (n-C12:0) + Dodecanoate (n-C12:0) + H+  (periplasm)
   Genes: WP_057658692.1

139. Phospholipase A1 (phosphatidylethanolamine, n-C14:0) (periplasm)
   H2O + Phosphatidylethanolamine (ditetradecanoyl, n-C14:0) → 2-Acyl-sn-glycero-3-phosphoethanolamine (n-C14:0) + H+ + Tetradecanoate (n-C14:0)  (periplasm)
   Genes: WP_057658692.1

140. Phospholipase A1 (phosphatidylethanolamine, n-C14:1) (periplasm)
   H2O + Phosphatidylethanolamine (ditetradec-7-enoyl, n-C14:1) → 2-Acyl-sn-glycero-3-phosphoethanolamine (n-C14:1) + H+ + Tetradecenoate (n-C14:1)  (periplasm)
   Genes: WP_057658692.1

141. Phospholipase A1 (phosphatidylethanolamine, n-C16:0) (periplasm), EC 3.1.1.32
   H2O + Phosphatidylethanolamine (dihexadecanoyl, n-C16:0) → 2-Acyl-sn-glycero-3-phosphoethanolamine (n-C16:0) + H+ + Hexadecanoate (n-C16:0)  (periplasm)
   Genes: WP_057658692.1

142. Phospholipase A1 (phosphatidylethanolamine, n-C16:1) (periplasm)
   H2O + Phosphatidylethanolamine (dihexadec-9enoyl, n-C16:1) → 2-Acyl-sn-glycero-3-phosphoethanolamine (n-C16:1) + H+ + Hexadecenoate (n-C16:1)  (periplasm)
   Genes: WP_057658692.1

143. Phospholipase A1 (phosphatidylethanolamine, n-C18:0) (periplasm), EC 3.1.1.32
   H2O + Phosphatidylethanolamine (dioctadecanoyl, n-C18:0) → 2-Acyl-sn-glycero-3-phosphoethanolamine (n-C18:0) + H+ + Octadecanoate (n-C18:0)  (periplasm)
   Genes: WP_057658692.1

144. Phospholipase A1 (phosphatidylethanolamine, n-C18:1) (periplasm)
   H2O + Phosphatidylethanolamine (dioctadec-11-enoyl, n-C18:1) → 2-Acyl-sn-glycero-3-phosphoethanolamine (n-C18:1) + H+ + Octadecenoate (n-C18:1)  (periplasm)
   Genes: WP_057658692.1

145. Phospholipase A2 (phosphatidylethanolamine, n-C12:0) (periplasm)
   H2O + Phosphatidylethanolamine (didodecanoyl, n-C12:0) → 1-Acyl-sn-glycero-3-phosphoethanolamine (n-C12:0) + Dodecanoate (n-C12:0) + H+  (periplasm)
   Genes: WP_057658692.1

146. Lysophospholipase L1 (2-acylglycerophosphoethanolamine, n-C12:0) (periplasm)
   1-Acyl-sn-glycero-3-phosphoethanolamine (n-C12:0) + H2O → Dodecanoate (n-C12:0) + Sn-Glycero-3-phosphoethanolamine + H+  (periplasm)
   Genes: WP_083487382.1

147. Phospholipase A2 (phosphatidylethanolamine, n-C14:0) (periplasm)
   H2O + Phosphatidylethanolamine (ditetradecanoyl, n-C14:0) → 1-Acyl-sn-glycero-3-phosphoethanolamine (n-C14:0) + H+ + Tetradecanoate (n-C14:0)  (periplasm)
   Genes: WP_057658692.1

148. Lysophospholipase L1 (2-acylglycerophosphoethanolamine, n-C14:0) (periplasm)
   1-Acyl-sn-glycero-3-phosphoethanolamine (n-C14:0) + H2O → Sn-Glycero-3-phosphoethanolamine + H+ + Tetradecanoate (n-C14:0)  (periplasm)
   Genes: WP_083487382.1

149. Phospholipase A2 (phosphatidylethanolamine, n-C14:1) (periplasm)
   H2O + Phosphatidylethanolamine (ditetradec-7-enoyl, n-C14:1) → 1-Acyl-sn-glycero-3-phosphoethanolamine (n-C14:1) + H+ + Tetradecenoate (n-C14:1)  (periplasm)
   Genes: WP_057658692.1

150. Lysophospholipase L1 (2-acylglycerophosphoethanolamine, n-C14:1) (periplasm)
   1-Acyl-sn-glycero-3-phosphoethanolamine (n-C14:1) + H2O → Sn-Glycero-3-phosphoethanolamine + H+ + Tetradecenoate (n-C14:1)  (periplasm)
   Genes: WP_083487382.1

151. Phospholipase A2 (phosphatidylethanolamine, n-C16:0) (periplasm)
   H2O + Phosphatidylethanolamine (dihexadecanoyl, n-C16:0) → 1-Acyl-sn-glycero-3-phosphoethanolamine (n-C16:0) + H+ + Hexadecanoate (n-C16:0)  (periplasm)
   Genes: WP_057658692.1

152. Lysophospholipase L1 (2-acylglycerophosphoethanolamine, n-C16:0) (periplasm)
   1-Acyl-sn-glycero-3-phosphoethanolamine (n-C16:0) + H2O → Sn-Glycero-3-phosphoethanolamine + H+ + Hexadecanoate (n-C16:0)  (periplasm)
   Genes: WP_083487382.1

153. Phospholipase A2 (phosphatidylethanolamine, n-C16:1) (periplasm)
   H2O + Phosphatidylethanolamine (dihexadec-9enoyl, n-C16:1) → 1-Acyl-sn-glycero-3-phosphoethanolamine (n-C16:1) + H+ + Hexadecenoate (n-C16:1)  (periplasm)
   Genes: WP_057658692.1

154. Lysophospholipase L1 (2-acylglycerophosphoethanolamine, n-C16:1) (periplasm)
   1-Acyl-sn-glycero-3-phosphoethanolamine (n-C16:1) + H2O → Sn-Glycero-3-phosphoethanolamine + H+ + Hexadecenoate (n-C16:1)  (periplasm)
   Genes: WP_083487382.1

155. Phospholipase A2 (phosphatidylethanolamine, n-C18:0) (periplasm)
   H2O + Phosphatidylethanolamine (dioctadecanoyl, n-C18:0) → 1-Acyl-sn-glycero-3-phosphoethanolamine (n-C18:0) + H+ + Octadecanoate (n-C18:0)  (periplasm)
   Genes: WP_057658692.1

156. Lysophospholipase L1 (2-acylglycerophosphoethanolamine, n-C18:0) (periplasm)
   1-Acyl-sn-glycero-3-phosphoethanolamine (n-C18:0) + H2O → Sn-Glycero-3-phosphoethanolamine + H+ + Octadecanoate (n-C18:0)  (periplasm)
   Genes: WP_083487382.1

157. Phospholipase A2 (phosphatidylethanolamine, n-C18:1) (periplasm)
   H2O + Phosphatidylethanolamine (dioctadec-11-enoyl, n-C18:1) → 1-Acyl-sn-glycero-3-phosphoethanolamine (n-C18:1) + H+ + Octadecenoate (n-C18:1)  (periplasm)
   Genes: WP_057658692.1

158. Lysophospholipase L1 (2-acylglycerophosphoethanolamine, n-C18:1) (periplasm)
   1-Acyl-sn-glycero-3-phosphoethanolamine (n-C18:1) + H2O → Sn-Glycero-3-phosphoethanolamine + H+ + Octadecenoate (n-C18:1)  (periplasm)
   Genes: WP_083487382.1

Genes: WP_057656979.1, WP_057659576.1, WP_057656664.1, WP_057657546.1, WP_057656708.1, WP_057657376.1, WP_057659897.1, WP_083487605.1, WP_057656816.1, WP_057659092.1, WP_057659852.1, WP_057656643.1, WP_083487382.1, WP_057660462.1, WP_083487451.1, WP_057658692.1, WP_057658829.1, WP_057658347.1